Pathway: Bacterial secretion system - Otariodibacter oris
KEGG pathway ooi03070
Organism: Otariodibacter oris (Prokaryotes > Bacteria > other Gammaproteobacteria > Otariodibacter)
Derived from the reference map by orthology, which does not show that the pathway is active here.
Class: Environmental Information Processing > Membrane transport

Genes
* A6A10_06625: protein-export membrane protein SecD [K03072]
* A6A10_06630: protein-export membrane protein SecF [K03074]
* A6A10_00335: preprotein translocase subunit SecE [K03073]
* A6A10_03595: preprotein translocase subunit SecG [K03075]
* A6A10_09205: preprotein translocase subunit SecY [K03076]
* A6A10_06620: preprotein translocase subunit YajC [K03210]
* A6A10_00750: membrane protein insertase YidC [K03217]
* A6A10_03225: preprotein translocase subunit SecA [K03070; EC 7.4.2.8]
* A6A10_01220: signal recognition particle-docking protein FtsY [K03110]
* A6A10_01000: protein-export chaperone SecB [K03071]
* tatA (A6A10_08900): preprotein translocase subunit SecA [K03116]
* A6A10_08895: twin arginine-targeting protein translocase TatB [K03117]
* A6A10_08890: twin arginine-targeting protein translocase TatC [K03118]
